Activation of pre-replication complex

Organism: Erythranthe guttata
Source: Plant Reactome R-MGU-9645850

Inferred computationally, by protein orthology, from the curated rice pathway; names of forms and residue numbers follow that pathway's proteins.

Parent pathway: G1/S transition

Steps, following the curated links (steps without a link are placed after those that make their inputs):

Reaction 1: Association of TOPBP1 with CDC45
Inputs: Migut.D02501.1 + Migut.D00092.1
Outputs: TOPBP1:CDC45
Compartment: nucleoplasm
Where:
  TOPBP1:CDC45 = complex of Migut.D02501.1, Migut.D00092.1
Next: step 2

Reaction 2: Recruitment of CDC45
Inputs: MCM10:active pre-RC + TOPBP1:CDC45 [nucleoplasm]
Outputs: MCM10:active pre-RC:CDC45:TOPBP1 [nucleoplasm]
Where:
  MCM10:active pre-RC = complex of MCM2-7, origin of replication, Ghost homologue of MCM10, ORC1-6
  MCM2-7 = complex of 4 Homologues of MCM2, Migut.H01371.1, Homologues of MCM4
  Homologues of MCM2 = any of Migut.K00660.1, Migut.J00416.1
  Homologues of MCM4 = any of Migut.N01268.1, Migut.N01267.1
  ORC1-6 = complex of Migut.D00596.1, Migut.N02703.1, Migut.J00550.1, Migut.E00391.1, Migut.B01766.1, Migut.L01304.1
  MCM10:active pre-RC:CDC45:TOPBP1 = complex of TOPBP1:CDC45, MCM10:active pre-RC
Next: step 3

Reaction 3: Association of RPA proteins with Pre-RC at origin
Inputs: MCM10:active pre-RC:CDC45:TOPBP1 + RPA-B + RPA-C
Outputs: MCM10:active pre-RC:CDC45:TOPBP1:RPA-BC
Compartment: nucleoplasm
Where:
  RPA-B = complex of Migut.I00367.1, Migut.J01489.1, Homologues of RPA3
  Homologues of RPA3 = any of Migut.L01788.1, Migut.J01024.1
  RPA-C = complex of Homologues of RPA3, Migut.A00558.1, Ghost homologue of RPA2C
  MCM10:active pre-RC:CDC45:TOPBP1:RPA-BC = complex of MCM10:active pre-RC:CDC45:TOPBP1, RPA-B, RPA-C

Reaction 4: Displacement of CDC6 from pre-replication complex
Inputs: Pre-RC
Outputs: Origin:ORC:MCM2-7 + Migut.I00319.1
Compartment: nucleoplasm
Where:
  Pre-RC = complex of 2 MCM2-7, ORC1-6, Migut.I00319.1
  Origin:ORC:MCM2-7 = complex of 2 MCM2-7, Origin of replication:ORC1-6
  Origin of replication:ORC1-6 = complex of ORC1-6, origin of replication
Follows, from another pathway: Loading of MCM2-7 (in Assembly of pre-replication complex)

Participating genes (19): Migut.A00558.1, Migut.B01766.1, Migut.D00092.1, Migut.D00596.1, Migut.D02501.1, Migut.E00391.1, Migut.H01371.1, Migut.I00319.1, Migut.I00367.1, Migut.J00416.1, Migut.J00550.1, Migut.J01024.1, Migut.J01489.1, Migut.K00660.1, Migut.L01304.1, Migut.L01788.1, Migut.N01267.1, Migut.N01268.1, Migut.N02703.1